L-cysteine biosynthesis in Oncorhynchus tshawytscha

Class: Amino-acid biosynthesis. Proteins placed by automatic annotation (unreviewed entries).

Sub-pathway: L-cysteine from L-homocysteine and L-serine
Step 1 of 2: cystathionine beta-synthase (EC 4.2.1.22). Genes: LOC112237151 (A0A8C8CHU9), ENSOTSG00005069692.1 (A0A8C8CJL0), LOC112241846 (A0A8C8CPQ5), LOC112225401 (A0A8C8F084)
  L-homocysteine + L-serine = L,L-cystathionine + H2O [RHEA:10112]
Step 2 of 2: cystathionine gamma-lyase (EC 4.4.1.1); homocysteine desulfhydrase (EC 4.4.1.2). Genes: CTH (A0A8C8H8R4)
  L,L-cystathionine + H2O = 2-oxobutanoate + L-cysteine + NH4(+) [RHEA:14005]
  L-homocysteine + H2O = 2-oxobutanoate + hydrogen sulfide + NH4(+) + H(+) [RHEA:14501]
  L-homoserine = 2-oxobutanoate + NH4(+) [RHEA:24923]
  L-cysteine + H2O = hydrogen sulfide + pyruvate + NH4(+) + H(+) [RHEA:24931]
  L-selenocystathionine + H2O = L-selenocysteine + 2-oxobutanoate + NH4(+) [RHEA:31151]
Step 2 of 2: cystathionine gamma-lyase (EC 4.4.1.1); homocysteine desulfhydrase (EC 4.4.1.2). Genes: CTH (A0A8C8HB76)
  L,L-cystathionine + H2O = 2-oxobutanoate + L-cysteine + NH4(+) [RHEA:14005]
  L-homocysteine + H2O = 2-oxobutanoate + hydrogen sulfide + NH4(+) + H(+) [RHEA:14501]
  L-cysteine + H2O = hydrogen sulfide + pyruvate + NH4(+) + H(+) [RHEA:24931]
  L-homoserine = 2-oxobutanoate + NH4(+) [RHEA:24923]
  L-selenocystathionine + H2O = L-selenocysteine + 2-oxobutanoate + NH4(+) [RHEA:31151]
Step 2 of 2: cystathionine gamma-lyase (EC 4.4.1.1); homocysteine desulfhydrase (EC 4.4.1.2). Genes: CTH (A0A8C8HBZ3)
  L,L-cystathionine + H2O = 2-oxobutanoate + L-cysteine + NH4(+) [RHEA:14005]
  L-homoserine = 2-oxobutanoate + NH4(+) [RHEA:24923]
  L-homocysteine + H2O = 2-oxobutanoate + hydrogen sulfide + NH4(+) + H(+) [RHEA:14501]
  L-cysteine + H2O = hydrogen sulfide + pyruvate + NH4(+) + H(+) [RHEA:24931]
  L-selenocystathionine + H2O = L-selenocysteine + 2-oxobutanoate + NH4(+) [RHEA:31151]
Step 2 of 2: cystathionine gamma-lyase (EC 4.4.1.1); homocysteine desulfhydrase (EC 4.4.1.2). Genes: CTH (A0A8C8HFQ0)
  L,L-cystathionine + H2O = 2-oxobutanoate + L-cysteine + NH4(+) [RHEA:14005]
  L-homoserine = 2-oxobutanoate + NH4(+) [RHEA:24923]
  L-cysteine + H2O = hydrogen sulfide + pyruvate + NH4(+) + H(+) [RHEA:24931]
  L-homocysteine + H2O = 2-oxobutanoate + hydrogen sulfide + NH4(+) + H(+) [RHEA:14501]
  L-selenocystathionine + H2O = L-selenocysteine + 2-oxobutanoate + NH4(+) [RHEA:31151]
Step 2 of 2: cystathionine gamma-lyase (EC 4.4.1.1); homocysteine desulfhydrase (EC 4.4.1.2). Genes: CTH (A0A8C8HA48)
  L,L-cystathionine + H2O = 2-oxobutanoate + L-cysteine + NH4(+) [RHEA:14005]
  L-cysteine + H2O = hydrogen sulfide + pyruvate + NH4(+) + H(+) [RHEA:24931]
  L-homocysteine + H2O = 2-oxobutanoate + hydrogen sulfide + NH4(+) + H(+) [RHEA:14501]
  L-homoserine = 2-oxobutanoate + NH4(+) [RHEA:24923]
  L-selenocystathionine + H2O = L-selenocysteine + 2-oxobutanoate + NH4(+) [RHEA:31151]
Step 2 of 2: cystathionine gamma-lyase (EC 4.4.1.1); homocysteine desulfhydrase (EC 4.4.1.2). Genes: CTH (A0A8C8M331)
  L,L-cystathionine + H2O = 2-oxobutanoate + L-cysteine + NH4(+) [RHEA:14005]
  L-cysteine + H2O = hydrogen sulfide + pyruvate + NH4(+) + H(+) [RHEA:24931]
  L-homoserine = 2-oxobutanoate + NH4(+) [RHEA:24923]
  L-homocysteine + H2O = 2-oxobutanoate + hydrogen sulfide + NH4(+) + H(+) [RHEA:14501]
  L-selenocystathionine + H2O = L-selenocysteine + 2-oxobutanoate + NH4(+) [RHEA:31151]
